Pathway: Carotenoid biosynthesis - Methyloversatilis sp. RAC08
KEGG pathway metr00906
Organism: Methyloversatilis sp. RAC08 (Prokaryotes > Bacteria > Betaproteobacteria > Methyloversatilis)
Derived from the reference map by orthology, which does not show that the pathway is active here.
Class: Metabolism > Metabolism of terpenoids and polyketides

## Lycopene biosynthesis, geranylgeranyl-PP => lycopene (module M00097, complete in this genome)
Step 1: Geranylgeranyl diphosphate => Prephytoene diphosphate. 2 Geranylgeranyl diphosphate <=> Diphosphate + Prephytoene diphosphate (R02065, EC 2.5.1.32). Catalysed by 15-cis-phytoene synthase: BSY238_2441, hpnD (BSY238_461).
Step 2: Prephytoene diphosphate => 15-cis-Phytoene. Prephytoene diphosphate <=> Diphosphate + 15-cis-Phytoene (R04218, EC 2.5.1.32). Catalysed by 15-cis-phytoene synthase: BSY238_2441, hpnD.
Step 3: 15-cis-Phytoene => 15,9'-dicis-Phytofluene. Reaction R09653. No gene is listed for this step.
Step 4: 15,9'-dicis-Phytofluene => 9,15,9'-tricis-zeta-Carotene. Reaction R09654. No gene is listed for this step.
Step 5: 9,15,9'-tricis-zeta-Carotene => 9,9'-dicis-zeta-Carotene. Reaction R09655. No gene is listed for this step.
Step 6: 9,9'-dicis-zeta-Carotene => 7,9,9'-tricis-Neurosporene. Reaction R09656. No gene is listed for this step.
Step 7: 7,9,9'-tricis-Neurosporene => 7,9,7',9'-tetracis-Lycopene. Reaction R09658. No gene is listed for this step.
Step 8: 7,9,7',9'-tetracis-Lycopene => Lycopene. Reaction R07512. No gene is listed for this step.
Step 9: From the product of step 2: 15-cis-Phytoene => all-trans-Phytofluene. 15-cis-Phytoene + Acceptor <=> all-trans-Phytofluene + Reduced acceptor (R09692, EC 1.3.99.28, 1.3.99.29, 1.3.99.31). Catalysed by phytoene desaturase: crtI (BSY238_2434).
Step 10: all-trans-Phytofluene => all-trans-zeta-Carotene. all-trans-Phytofluene + Acceptor <=> all-trans-zeta-Carotene + Reduced acceptor (R04787, EC 1.3.99.28, 1.3.99.29, 1.3.99.31). Catalysed by phytoene desaturase: crtI.
Step 11: all-trans-zeta-Carotene => all-trans-Neurosporene. all-trans-zeta-Carotene + Reduced acceptor + Oxygen <=> all-trans-Neurosporene + 2 H2O + Acceptor (R04798, EC 1.3.99.26, 1.3.99.28, 1.3.99.31). Catalysed by phytoene desaturase: crtI.
Step 12: all-trans-Neurosporene => Lycopene. all-trans-Neurosporene + Reduced acceptor + Oxygen <=> Lycopene + Acceptor + 2 H2O (R04800, EC 1.3.99.26, 1.3.99.31). Catalysed by phytoene desaturase: crtI.

## Spirilloxanthin biosynthesis, bacteria, lycopene => spirilloxanthin (module M01039, complete in this genome)
Step 1: Lycopene => 1-Hydroxy-1,2-dihydrolycopene. Lycopene + H2O <=> 1-Hydroxy-1,2-dihydrolycopene (R07519, EC 4.2.1.131). Catalysed by carotenoid 1,2-hydratase: BSY238_2444.
Step 2: 1-Hydroxy-1,2-dihydrolycopene => 3,4-Dehydrorhodopin. 1-Hydroxy-1,2-dihydrolycopene + Acceptor <=> 3,4-Dehydrorhodopin + Reduced acceptor (R07520, EC 1.3.99.27). Catalysed by 1-hydroxycarotenoid 3,4-desaturase: crtI (BSY238_2435).
Step 3: 3,4-Dehydrorhodopin => Anhydrorhodovibrin. 3,4-Dehydrorhodopin + S-Adenosyl-L-methionine <=> Anhydrorhodovibrin + S-Adenosyl-L-homocysteine (R07521, EC 2.1.1.210). Catalysed by demethylspheroidene O-methyltransferase: BSY238_2446.
Step 4: Anhydrorhodovibrin => Rhodovibrin. Anhydrorhodovibrin + H2O <=> Rhodovibrin (R07522, EC 4.2.1.131). Catalysed by carotenoid 1,2-hydratase: BSY238_2444.
Step 5: Rhodovibrin <=> Hydroxyspirilloxanthin (R07523, EC 1.3.99.27). Catalysed by 1-hydroxycarotenoid 3,4-desaturase: crtI.
Step 6: Hydroxyspirilloxanthin => Spirilloxanthin. Hydroxyspirilloxanthin + S-Adenosyl-L-methionine <=> Spirilloxanthin + S-Adenosyl-L-homocysteine (R07524, EC 2.1.1.210). Catalysed by demethylspheroidene O-methyltransferase: BSY238_2446.

## Further reactions
- gamma-Carotene => 1'-Hydroxy-gamma-carotene. gamma-Carotene + H2O <=> 1'-Hydroxy-gamma-carotene (R07516, EC 4.2.1.131). Catalysed by carotenoid 1,2-hydratase: BSY238_2444.
- 1'-Hydroxy-1',2'-dihydro-beta,psi-caroten-4'-one => Thiothece-474. 1'-Hydroxy-1',2'-dihydro-beta,psi-caroten-4'-one + S-Adenosyl-L-methionine <=> Thiothece-474 + S-Adenosyl-L-homocysteine (R12753, EC 2.1.1.210). Catalysed by demethylspheroidene O-methyltransferase: BSY238_2446.
- Prephytoene diphosphate => 15-cis-Phytoene. Prephytoene diphosphate <=> all-trans-Phytoene + Diphosphate (R07270, EC 2.5.1.32). Catalysed by 15-cis-phytoene synthase: BSY238_2441, hpnD.
- all-trans-Neurosporene => Chloroxanthin. all-trans-Neurosporene + H2O <=> Chloroxanthin (R07532, EC 4.2.1.131). Catalysed by carotenoid 1,2-hydratase: BSY238_2444.
- Chloroxanthin => 3,4-Dihydrospheroidene. Chloroxanthin + S-Adenosyl-L-methionine <=> 3,4-Dihydrospheroidene + S-Adenosyl-L-homocysteine (R07533, EC 2.1.1.210). Catalysed by demethylspheroidene O-methyltransferase: BSY238_2446.
- Chloroxanthin <=> Demethylspheroidene (R07534, EC 1.3.99.27). Catalysed by 1-hydroxycarotenoid 3,4-desaturase: crtI.
- Demethylspheroidene => Spheroidene. Demethylspheroidene + S-Adenosyl-L-methionine <=> Spheroidene + S-Adenosyl-L-homocysteine (R07535, EC 2.1.1.210). Catalysed by demethylspheroidene O-methyltransferase: BSY238_2446.
- Spheroidene => Hydroxyspheroidene. Spheroidene + H2O <=> Hydroxyspheroidene (R07536, EC 4.2.1.131). Catalysed by carotenoid 1,2-hydratase: BSY238_2444.
- Spheroidenone => Hydroxyspheroidenone. Spheroidenone + H2O <=> Hydroxyspheroidenone (R07539, EC 4.2.1.131). Catalysed by carotenoid 1,2-hydratase: BSY238_2444.
- 1-Hydroxy-1,2-dihydrolycopene => 3,4-Dihydroanhydrorhodovibrin. 1-Hydroxy-1,2-dihydrolycopene + S-Adenosyl-L-methionine <=> 3,4-Dihydroanhydrorhodovibrin + S-Adenosyl-L-homocysteine (R07527, EC 2.1.1.210). Catalysed by demethylspheroidene O-methyltransferase: BSY238_2446.
- 3,4-Dihydroanhydrorhodovibrin => 3',4'-Dihydrorhodovibrin. 3,4-Dihydroanhydrorhodovibrin + H2O <=> 3',4'-Dihydrorhodovibrin (R07528, EC 4.2.1.131). Catalysed by carotenoid 1,2-hydratase: BSY238_2444.
- 3',4'-Dihydrorhodovibrin => 3,4,3',4'-Tetrahydrospirilloxanthin. 3',4'-Dihydrorhodovibrin + S-Adenosyl-L-methionine <=> 3,4,3',4'-Tetrahydrospirilloxanthin + S-Adenosyl-L-homocysteine (R07529, EC 2.1.1.210). Catalysed by demethylspheroidene O-methyltransferase: BSY238_2446.
- Chlorobactene => Hydroxychlorobactene. Chlorobactene + H2O <=> Hydroxychlorobactene (R07543, EC 4.2.1.131). Catalysed by carotenoid 1,2-hydratase: BSY238_2444.
- 1'-Hydroxy-gamma-carotene <=> 1'-Hydroxytorulene (R07517, EC 1.14.99.-). Catalysed by 1-hydroxycarotenoid 3,4-desaturase: crtI.

## Compounds on the reference map, across all species
Geranylgeranyl diphosphate; trans,trans-Farnesyl diphosphate; beta-Carotene; Prephytoene diphosphate; Presqualene diphosphate; all-trans-Phytoene; all-trans-Phytofluene; 15-cis-Phytoene; all-trans-zeta-Carotene; all-trans-Neurosporene; Lycopene; alpha-Carotene; beta-Zeacarotene; gamma-Carotene; Abscisate; Zeaxanthin; Antheraxanthin; Astaxanthin; Canthaxanthin; Capsanthin; Capsorubin; delta-Carotene; Zeinoxanthin; beta-Cryptoxanthin; Echinenone; Lutein; Neoxanthin; Neurosporaxanthin; Torulene; Violaxanthin; Strigol; Phaseic acid; 9'-cis-Neoxanthin; 9-cis-Violaxanthin; Xanthoxin; Xanthoxic acid; Abscisic aldehyde; Abscisic alcohol; 8'-Hydroxyabscisate; 9,9'-dicis-zeta-Carotene; 7,9,7',9'-tetracis-Lycopene; 1'-Hydroxy-gamma-carotene; 1'-Hydroxytorulene; 1'-Hydroxy-gamma-carotene glucoside; 1'-Hydroxy-gamma-carotene glucoside ester; 3,4-Dehydrolycopene; 3,4-Dehydrorhodopin; Anhydrorhodovibrin; Rhodovibrin; Hydroxyspirilloxanthin; Spirilloxanthin; 2-Ketospirilloxanthin; 2,2'-Diketospirilloxanthin; 3,4-Dihydroanhydrorhodovibrin; 3',4'-Dihydrorhodovibrin; 3,4,3',4'-Tetrahydrospirilloxanthin; Chloroxanthin; 3,4-Dihydrospheroidene; Demethylspheroidene; Spheroidene; Hydroxyspheroidene; Spheroidenone; Hydroxyspheroidenone; Chlorobactene; Hydroxychlorobactene; Hydroxychlorobactene glucoside; Hydroxychlorobactene glucoside ester; (2'S)-Deoxymyxol 2'-(2,4-di-O-methyl-alpha-L-fucoside); (3R,2'S)-Myxol 2'-(2,4-di-O-methyl-alpha-L-fucoside); (2'S)-Deoxymyxol 2'-alpha-L-fucoside; (3R,2'S)-Myxol 2'-alpha-L-fucoside; (3S,2'S)-4-Ketomyxol 2'-alpha-L-fucoside; Isorenieratene; 3'-Hydroxyechinenone; 3-Hydroxyechinenone; Phoenicoxanthin; Adonixanthin; Zeaxanthin diglucoside; Abscisic acid glucose ester; Dihydrophaseic acid; alpha-Cryptoxanthin; Thermocryptoxanthin; Thermozeaxanthin; Thermobiszeaxanthin; 4,4'-Diapophytoene; 4,4'-Diaponeurosporene; 4,4'-Diaponeurosporenic acid; Glucosyl-4,4'-diaponeurosporenoate; Staphyloxanthin; Rhodopinal; Rhodopinal glucoside; (2S,2'S)-Oscillol; (2S,2'S)-Oscillol 2,2'-di(alpha-L-fucoside); epsilon-Carotene; R.g.-Keto I; R.g.-Keto III; Thiothece-474; Okenone; Caloxanthin; Nostoxanthin; 7,8-Dihydro-beta-carotene; beta-Isorenieratene; Astaxanthin diester; Strigolactone ABC-rings; 5-Deoxystrigol; 7,9,9'-tricis-Neurosporene; 9,15,9'-tricis-zeta-Carotene; 15,9'-dicis-Phytofluene; 1-Hydroxy-1,2-dihydrolycopene; 4,4'-Diapolycopene; 4,4'-Diapolycopenedial; 4'-Apo-beta,psi-caroten-4'-al; 9-cis-beta-Carotene; 9-cis-10'-Apo-beta-carotenal; Carlactone; 4,4'-Diapolycopene-4,4'-dioate; Dihydroisopentenyldehydrorhodopin; Isopentenyldehydrorhodopin; Dihydrobisanhydrobacterioruberin; 1'-Hydroxy-1',2'-dihydro-beta,psi-caroten-4'-one; Bisanhydrobacterioruberin; Monoanhydrobacterioruberin; Bacterioruberin

## Modules complete in this genome
- Lycopene biosynthesis, geranylgeranyl-PP => lycopene (M00097)
- Spirilloxanthin biosynthesis, bacteria, lycopene => spirilloxanthin (M01039)

## Related pathways
- Terpenoid backbone biosynthesis
